Organism: Chryseobacterium lacus. Proteins placed by automatic annotation (unreviewed entries).

Member: apolipoprotein N-acyltransferase (EC 2.3.1.269). Genes: lnt (DQ356_02220, A0A368N025)
  N-terminal S-1,2-diacyl-sn-glyceryl-L-cysteinyl-[lipoprotein] + a glycerophospholipid = N-acyl-S-1,2-diacyl-sn-glyceryl-L-cysteinyl-[lipoprotein] + a 2-acyl-sn-glycero-3-phospholipid + H(+) [RHEA:48228]

Pathway: lipoprotein biosynthesis (N-acyl transfer) (protein modification) in Chryseobacterium lacus.
